Selenocysteinyl-tRNA(Sec) biosynthesis in Natronolimnohabitans innermongolicus JCM 12255

Class: Aminoacyl-tRNA biosynthesis. Proteins placed by automatic annotation (unreviewed entries).

Sub-pathway: L-seryl-tRNA(Sec) from L-serine and tRNA(Sec)
Step 1 of 1: serine--tRNA ligase (EC 6.1.1.11). Genes: serS (C493_09855, L9X4F9)
  tRNA(Sec) + L-serine + ATP = L-seryl-tRNA(Sec) + AMP + diphosphate + H(+) [RHEA:42580]
  tRNA(Ser) + L-serine + ATP = L-seryl-tRNA(Ser) + AMP + diphosphate + H(+) [RHEA:12292]
